# Multi-process regulation > Rop-GTPase regulatory system > GTPase interactive protein kinase (RBK/RRK)

Organism: Oryza alta
Source: MapMan bin assignment (PLAZA 5.0)

Genes assigned to this bin (10):
- GWHGAZTO088754
- GWHGAZTO031856
- GWHGAZTO094058
- GWHGAZTO012892
- GWHGAZTO064926
- GWHGAZTO089023
- GWHGAZTO039976
- GWHGAZTO047392
- GWHGAZTO073591
- GWHGAZTO045852

Identifier: 27.4.7
Parent bin: Multi-process regulation > Rop-GTPase regulatory system
